Pathway: Nucleotide excision repair - Candidatus Gullanella endobia
KEGG pathway ged03420
Organism: Candidatus Gullanella endobia (Prokaryotes > Bacteria > Enterobacteria > Gullanella)
Derived from the reference map by orthology, which does not show that the pathway is active here.
Class: Genetic Information Processing > Replication and repair

Nucleotide excision repair (NER) is a mechanism to recognize and repair bulky DNA damage caused by compounds, environmental carcinogens, and exposure to UV-light. In humans hereditary defects in the NER pathway are linked to at least three diseases: xeroderma pigmentosum (XP), Cockayne syndrome (CS), and trichothiodystrophy (TTD). The repair of damaged DNA involves at least 30 polypeptides within two different sub-pathways of NER known as transcription-coupled repair (TCR-NER) and global genome repair (GGR-NER). TCR refers to the expedited repair of lesions located in the actively transcribed strand of genes by RNA polymerase II (RNAP II). In GGR-NER the first step of damage recognition involves XPC-hHR23B complex together with XPE complex (in prokaryotes, uvrAB complex). The following steps of GGR-NER and TCR-NER are similar.

Genes:
  mfd (FVIR_GE00475): Transcription-repair-coupling factor [K03723; EC 5.6.2.4]
  uvrD (FVIR_GE00022): DNA helicase II [K03657; EC 5.6.2.4]
  polA (FVIR_GE00103): DNA polymerase I [K02335; EC 2.7.7.7]
  ligA (FVIR_GE00394): DNA ligase [K01972; EC 6.5.1.2]
